Type IVB secretion/DNA transfer system in Acaryochloris marina MBIC11017

Genome GCF_000018105.1 (Cyanobacteriota); 1 of 7 orthologous groups present.

- DotG, Type IVB secretion/DNA transfer system protein DotG/IcmE, contains pentapeptide repeats (COG1357): AM1_RS01940 (WP_012161110.1, 157 aa), AM1_RS02015 (WP_012161126.1, 238 aa), AM1_RS03500 (WP_012161414.1, 189 aa), AM1_RS03660 (WP_041658947.1, 435 aa), AM1_RS03920 (WP_187152920.1, 158 aa), AM1_RS05325 (WP_041659207.1, 317 aa), AM1_RS05480 (WP_071819934.1, 142 aa), AM1_RS05615 (WP_012161835.1, 665 aa), AM1_RS06685 (WP_012162051.1, 292 aa), AM1_RS08145 (WP_238549192.1, 132 aa), AM1_RS08195 (WP_012162359.1, 501 aa), AM1_RS08245 (WP_010472409.1, 218 aa), AM1_RS08955 (WP_238549202.1, 172 aa), AM1_RS10420 (WP_041659623.1, 510 aa), AM1_RS10665 (WP_012162848.1, 281 aa), AM1_RS12355 (WP_012163178.1, 257 aa), AM1_RS12375 (WP_012163183.1, 170 aa), AM1_RS12435 (WP_012163196.1, 1055 aa), AM1_RS12525 (WP_041659763.1, 332 aa), AM1_RS14000 (WP_012163509.1, 970 aa), AM1_RS14495 (WP_012163602.1, 318 aa), AM1_RS14990 (WP_012163704.1, 339 aa), AM1_RS16095 (WP_012163941.1, 315 aa), AM1_RS17575 (WP_012164228.1, 278 aa), AM1_RS17680 (WP_041660953.1, 206 aa), AM1_RS17830 (WP_012164274.1, 173 aa), AM1_RS17930 (WP_012164296.1, 175 aa), AM1_RS19675 (WP_012164651.1, 164 aa), AM1_RS19945 (WP_012164708.1, 308 aa), AM1_RS20320 (WP_012164774.1, 172 aa), AM1_RS20585 (WP_012164828.1, 532 aa), AM1_RS21435 (WP_012164985.1, 143 aa), AM1_RS21970 (WP_012165094.1, 702 aa), AM1_RS22430 (WP_010471163.1, 195 aa), AM1_RS23685 (WP_012165452.1, 164 aa), AM1_RS24125 (WP_238549058.1, 203 aa), AM1_RS24405 (WP_238549065.1, 480 aa), AM1_RS24750 (WP_012165658.1, 310 aa), AM1_RS25170 (WP_012165738.1, 178 aa), AM1_RS25495 (WP_012165806.1, 151 aa), AM1_RS25645 (WP_238549080.1, 208 aa), AM1_RS25650 (WP_238549081.1, 289 aa), AM1_RS25750 (WP_012165856.1, 384 aa), AM1_RS25915 (WP_012165890.1, 294 aa), AM1_RS26675 (WP_012166061.1, 193 aa), AM1_RS26965 (WP_012166117.1, 423 aa), AM1_RS28185 (WP_012166373.1, 300 aa), AM1_RS28205 (WP_012166376.1, 299 aa), AM1_RS30780 (WP_012166973.1, 233 aa), AM1_RS31150 (WP_012167066.1, 483 aa), AM1_RS31720 (WP_012167192.1, 292 aa), AM1_RS31725 (WP_012167193.1, 309 aa), AM1_RS32030 (WP_041661247.1, 353 aa), AM1_RS32970 (WP_012167489.1, 309 aa), AM1_RS32975 (WP_012167490.1, 284 aa), AM1_RS33325 (WP_012167583.1, 235 aa), AM1_RS35245 (WP_049783907.1, 254 aa), AM1_RS36165 (WP_041661479.1, 169 aa), AM1_RS36825 (WP_012168407.1, 1037 aa), AM1_RS37205 (WP_012168491.1, 1162 aa), AM1_RS37240 (WP_012168497.1, 517 aa), AM1_RS37650 (WP_012164069.1, 198 aa), AM1_RS37730 (WP_148215804.1, 436 aa), AM1_RS37985 (WP_012167183.1, 397 aa), AM1_RS37990 (WP_012167185.1, 535 aa), AM1_RS38115 (WP_012167897.1, 463 aa), AM1_RS38155 (WP_012168405.1, 371 aa), AM1_RS38165 (WP_012168421.1, 413 aa), AM1_RS38190 (WP_012168489.1, 696 aa), AM1_RS38195 (WP_148216146.1, 507 aa), AM1_RS38200 (WP_012168494.1, 424 aa), AM1_RS43855 (WP_012160740.1, 483 aa)
Not found in this genome: DotC (COG6034), DotD (COG6035), DotE (COG6036), DotF (COG6037), DotH (COG6038), DotN (COG6039)
